# Cytoskeleton organisation > microtubular network > microtubule Tubulin heterodimer formation > Augmin gamma-Tubulin Ring Complex recruiting complex > component AUG8

Organism: Schrenkiella parvula
Source: MapMan bin assignment (PLAZA 5.0)

Genes assigned to this bin (2):
- Sp4g02980
- Sp7g28620

Identifier: 20.1.2.2.8
Parent bin: Cytoskeleton organisation > microtubular network > microtubule Tubulin heterodimer formation > Augmin gamma-Tubulin Ring Complex recruiting complex
